Heme biosynthesis in Stanieria cyanosphaera PCC 7437

Genome GCF_000317575.1 (Cyanobacteriota); 11 of 14 orthologous groups present.

- GlnS, Glutamyl-tRNA synthetase (COG0008; EC 6.1.1.17): STA7437_RS04080 (WP_015192108.1, 482 aa)
- HemA, Glutamyl-tRNA reductase (COG0373; EC 1.2.1.70): STA7437_RS08905 (WP_015193054.1, 428 aa)
- HemL, Glutamate-1-semialdehyde aminotransferase (COG0001; EC 5.4.3.8): STA7437_RS13040 (WP_015193859.1, 480 aa), STA7437_RS15200 (WP_015194273.1, 433 aa)
- HemB, Delta-aminolevulinic acid dehydratase (porphobilinogen synthase) (COG0113; EC 4.2.1.24): STA7437_RS18820 (WP_015194973.1, 328 aa)
- HemC, Porphobilinogen deaminase (COG0181; EC 2.5.1.61): STA7437_RS06440 (WP_015192568.1, 321 aa)
- HemD, Uroporphyrinogen-III synthase (COG1587; EC 4.2.1.75): STA7437_RS12115 (WP_015193673.1, 509 aa)
- HemE, Uroporphyrinogen-III decarboxylase (COG0407; EC 4.1.1.37): STA7437_RS09005 (WP_015193073.1, 354 aa)
- HemF, Coproporphyrinogen III oxidase, oxygen-dependent (COG0408; EC 1.3.3.3): STA7437_RS19135 (WP_015195032.1, 341 aa)
- HemN, Coproporphyrinogen III oxidase, SAM-dependent (COG0635; EC 1.3.98.3): STA7437_RS03575 (WP_150109030.1, 426 aa)
- HemJ, Protoporphyrinogen oxidase HemJ (COG1981; EC 1.3.99.-): STA7437_RS16210 (WP_015194470.1, 197 aa)
- HemH, Protoheme ferro-lyase (ferrochelatase) (COG0276; EC 4.99.1.1): STA7437_RS02950 (WP_015191883.1, 383 aa), STA7437_RS08820 (WP_015193037.1, 387 aa)
Not found in this genome: FldA (COG0716), HemY (COG1232), CysG2 (COG1648)
